Pathway: RNA degradation - Chitinibacter fontanus
KEGG pathway cfon03018
Organism: Chitinibacter fontanus (Prokaryotes > Bacteria > Betaproteobacteria > Chitinibacter)
Projected from a reference pathway through KEGG orthologs, so not all of it need apply to this organism.
Only part of this genome's gene assignments is listed here.
Class: Genetic Information Processing > Folding, sorting and degradation

[Genes]
* ppk1 (HZU75_07660): polyphosphate kinase [K00937; EC 2.7.4.1]
* pnp (HZU75_15970): polyribonucleotide nucleotidyltransferase [K00962; EC 2.7.7.8]
* pcnB (HZU75_11200): poly(A) polymerase [K00970; EC 2.7.7.19]
* eno (HZU75_16370): phosphopyruvate hydratase [K01689; EC 4.2.1.11]
* rho (HZU75_13525): transcription termination factor Rho [K03628]
* recQ (HZU75_12765): ATP-dependent DNA helicase RecQ [K03654; EC 5.6.2.4]
* hfq (HZU75_15370): RNA chaperone Hfq [K03666]
* dnaK (HZU75_12235): molecular chaperone DnaK [K04043]
* groL (HZU75_04935): chaperonin GroEL [K04077; EC 5.6.1.7]
* HZU75_04875: Rne/Rng family ribonuclease [K08300; EC 3.1.26.12]
* rnr (HZU75_00970): ribonuclease R [K12573; EC 3.1.13.1]
